# Thiamine metabolism - Crocuta crocuta (spotted hyena)
KEGG pathway ccru00730
Organism: Crocuta crocuta (spotted hyena) (Eukaryotes > Animals > Mammals > Carnivora)
Genes are placed on KEGG's reference pathway by orthology. The organism may not use every step.
Only part of this genome's gene assignments is listed here.
Class: Metabolism > Metabolism of cofactors and vitamins

[Reactions]
  Thiamin monophosphate => Thiamine. Thiamin monophosphate + H2O <=> Thiamine + Orthophosphate (R02135, EC 3.1.3.1). Catalysed by alkaline phosphatase: 144226992, ALPL (144241262).
  Thiamine => Thiamin diphosphate. ATP + Thiamine <=> AMP + Thiamin diphosphate (R00619, EC 2.7.6.2). Catalysed by thiamine pyrophosphokinase: TPK1 (144242966).
  Thiamin diphosphate => Thiamin monophosphate. Thiamin diphosphate + H2O <=> Thiamin monophosphate + Orthophosphate (R00615, EC 3.6.1.15). Catalysed by nucleoside-triphosphatase: NTPCR (144221226).
  Thiamin triphosphate => Thiamin diphosphate. Thiamin triphosphate + H2O <=> Thiamin diphosphate + Orthophosphate (R00618, EC 3.6.1.28). Catalysed by thiamine-triphosphatase: THTPA (144236740).
  [Enzyme]-cysteine + L-Cysteine => [Enzyme]-S-sulfanylcysteine. [Enzyme]-cysteine + L-Cysteine <=> [Enzyme]-S-sulfanylcysteine + L-Alanine (R07460, EC 2.8.1.7). Catalysed by cysteine desulfurase: NFS1 (144235757).
